Organism: Hordeum vulgare
Source: MapMan bin assignment (PLAZA 5.0)

Genes assigned to this bin (2):
- Horvu_MOREX_5H01G162600
- Horvu_MOREX_3H01G278500

MapMan bin: Amino acid metabolism > biosynthesis > shikimate family > shikimate pathway > 3-dehydroquinate dehydratase and shikimate dehydrogenase
Identifier: 4.1.5.1.3
Parent bin: Amino acid metabolism > biosynthesis > shikimate family > shikimate pathway
